Organism: Manihot esculenta
Source: MapMan bin assignment (MapMan store resource 540)

Genes assigned to this bin (2):
- LOC110606192 (probable F-actin-capping protein subunit beta)
- LOC110609564 (probable F-actin-capping protein subunit beta)

MapMan bin: Cytoskeleton organisation > microfilament network > actin polymerisation > actin capping protein heterodimer > component beta
Identifier: 20.2.2.7.2
Parent bin: Cytoskeleton organisation > microfilament network > actin polymerisation > actin capping protein heterodimer
